Menaquinone biosynthesis in Dicaeum eximium

Class: Quinol/quinone metabolism. Proteins placed by automatic annotation (unreviewed entries).

Member: 4-hydroxybenzoate polyprenyltransferase (EC 2.5.1.39). Genes: Ubiad1 (DICEXI_R00080, A0A7K9KI16)
  menadiol + (2E,6E,10E)-geranylgeranyl diphosphate = menaquinol-4 + diphosphate [RHEA:74083]
  all-trans-decaprenyl diphosphate + 4-hydroxybenzoate = 4-hydroxy-3-(all-trans-decaprenyl)benzoate + diphosphate [RHEA:44564]
